# Folate biosynthesis - Erwinia billingiae
KEGG pathway ebi00790
Organism: Erwinia billingiae (Prokaryotes > Bacteria > Enterobacteria > Erwinia)
The steps and any description are KEGG's general ones. This genome's genes are matched to them by orthology.
Class: Metabolism > Metabolism of cofactors and vitamins

Tetrahydrofolate biosynthesis, GTP => THF (module M00126, complete in this genome)
1) GTP => Formamidopyrimidine nucleoside triphosphate. GTP + H2O <=> Formamidopyrimidine nucleoside triphosphate (R00428, EC 3.5.4.16). Catalysed by GTP cyclohydrolase IA: EbC_29870.
2) Formamidopyrimidine nucleoside triphosphate => 2,5-Diaminopyrimidine nucleoside triphosphate. Formamidopyrimidine nucleoside triphosphate + H2O <=> 2,5-Diaminopyrimidine nucleoside triphosphate + Formate (R05046, EC 3.5.4.16). Catalysed by GTP cyclohydrolase IA: EbC_29870.
3) 2,5-Diaminopyrimidine nucleoside triphosphate <=> 2,5-Diamino-6-(5'-triphosphoryl-3',4'-trihydroxy-2'-oxopentyl)-amino-4-oxopyrimidine (R05048, EC 3.5.4.16). Catalysed by GTP cyclohydrolase IA: EbC_29870.
4) 2,5-Diamino-6-(5'-triphosphoryl-3',4'-trihydroxy-2'-oxopentyl)-amino-4-oxopyrimidine => 7,8-Dihydroneopterin 3'-triphosphate. 7,8-Dihydroneopterin 3'-triphosphate + H2O <=> 2,5-Diamino-6-(5'-triphosphoryl-3',4'-trihydroxy-2'-oxopentyl)-amino-4-oxopyrimidine (R04639, EC 3.5.4.16). Catalysed by GTP cyclohydrolase IA: EbC_29870.
5) 7,8-Dihydroneopterin 3'-triphosphate => Dihydroneopterin phosphate. 7,8-Dihydroneopterin 3'-triphosphate + H2O <=> Dihydroneopterin phosphate + Diphosphate (R04638, EC 3.6.1.67). Catalysed by dihydroneopterin triphosphate diphosphatase: EbC_25120.
6) Dihydroneopterin phosphate => 7,8-Dihydroneopterin. Reaction R04621. No gene is listed for this step.
- Alternative to steps 5-6: 7,8-Dihydroneopterin 3'-triphosphate => 7,8-Dihydroneopterin. 7,8-Dihydroneopterin 3'-triphosphate + 3 H2O <=> 7,8-Dihydroneopterin + 3 Orthophosphate (R04620, EC 3.1.3.1). Catalysed by alkaline phosphatase: phoA (EbC_26210).
7) 7,8-Dihydroneopterin => 6-(Hydroxymethyl)-7,8-dihydropterin. 7,8-Dihydroneopterin <=> Glycolaldehyde + 6-(Hydroxymethyl)-7,8-dihydropterin (R03504, EC 4.1.2.25). Catalysed by 7,8-dihydroneopterin aldolase/epimerase/oxygenase: EbC_38750.
8) 6-(Hydroxymethyl)-7,8-dihydropterin => 6-Hydroxymethyl-7,8-dihydropterin diphosphate. ATP + 6-(Hydroxymethyl)-7,8-dihydropterin <=> AMP + 6-Hydroxymethyl-7,8-dihydropterin diphosphate (R03503, EC 2.7.6.3). Catalysed by 2-amino-4-hydroxy-6-hydroxymethyldihydropteridine diphosphokinase: folK (EbC_07850).
9) From the product of step 7: 6-(Hydroxymethyl)-7,8-dihydropterin => Dihydropteroate. 6-(Hydroxymethyl)-7,8-dihydropterin + 4-Aminobenzoate <=> Dihydropteroate + H2O (R03066, EC 2.5.1.15). Catalysed by dihydropteroate synthase: folP (EbC_40080).
10) From the product of step 8: 6-Hydroxymethyl-7,8-dihydropterin diphosphate => Dihydropteroate. 6-Hydroxymethyl-7,8-dihydropterin diphosphate + 4-Aminobenzoate <=> Diphosphate + Dihydropteroate (R03067, EC 2.5.1.15). Catalysed by dihydropteroate synthase: folP.
11) Dihydropteroate => Dihydrofolate. ATP + Dihydropteroate + L-Glutamate <=> ADP + Orthophosphate + Dihydrofolate (R02237, EC 6.3.2.12, 6.3.2.17). Catalysed by dihydrofolate synthase / folylpolyglutamate synthase: folC (EbC_31080).
12) Dihydrofolate <=> Tetrahydrofolate. Tetrahydrofolate + NAD+ <=> Dihydrofolate + NADH + H+ (R00936, EC 1.5.1.3). Catalysed by dihydrofolate reductase: folA (EbC_06880). Alternatively: Tetrahydrofolate + NADP+ <=> Dihydrofolate + NADPH + H+ (R00939, EC 1.5.1.3). Catalysed by dihydrofolate reductase: folA.

PreQ1 biosynthesis, GTP => 7-Aminomethyl-7-deazaguanine (module M00988, complete in this genome)
1) GTP => Formamidopyrimidine nucleoside triphosphate. Reaction R00428 (EbC_29870), as in step 1 of module M00126.
2) Formamidopyrimidine nucleoside triphosphate => 2,5-Diaminopyrimidine nucleoside triphosphate. Reaction R05046 (EbC_29870), as in step 2 of module M00126.
3) 2,5-Diaminopyrimidine nucleoside triphosphate => 2,5-Diamino-6-(5'-triphosphoryl-3',4'-trihydroxy-2'-oxopentyl)-amino-4-oxopyrimidine. Reaction R05048 (EbC_29870), as in step 3 of module M00126.
4) 2,5-Diamino-6-(5'-triphosphoryl-3',4'-trihydroxy-2'-oxopentyl)-amino-4-oxopyrimidine => 7,8-Dihydroneopterin 3'-triphosphate. Reaction R04639 (EbC_29870), as in step 4 of module M00126.
5) 7,8-Dihydroneopterin 3'-triphosphate => 6-Carboxy-5,6,7,8-tetrahydropterin. 7,8-Dihydroneopterin 3'-triphosphate + H2O <=> 6-Carboxy-5,6,7,8-tetrahydropterin + Acetaldehyde + Triphosphate (R09959, EC 4.1.2.50). Catalysed by 6-pyruvoyltetrahydropterin/6-carboxytetrahydropterin synthase: EbC_35400.
6) 6-Carboxy-5,6,7,8-tetrahydropterin => 7-Carboxy-7-carbaguanine. 6-Carboxy-5,6,7,8-tetrahydropterin <=> 7-Carboxy-7-carbaguanine + Ammonia (R10002, EC 4.3.99.3). Catalysed by 7-carboxy-7-deazaguanine synthase: EbC_35410.
7) 7-Carboxy-7-carbaguanine => 7-Cyano-7-carbaguanine. 2 ATP + Ammonia + 7-Carboxy-7-carbaguanine <=> 2 AMP + 2 Diphosphate + 7-Cyano-7-carbaguanine (R09978, EC 6.3.4.20). Catalysed by 7-cyano-7-deazaguanine synthase: queC (EbC_10150).
8) 7-Cyano-7-carbaguanine => 7-Aminomethyl-7-carbaguanine. 7-Aminomethyl-7-carbaguanine + 2 NADP+ <=> 7-Cyano-7-carbaguanine + 2 NADPH + 2 H+ (R07605, EC 1.7.1.13). Catalysed by 7-cyano-7-deazaguanine reductase: EbC_35620.

Molybdenum cofactor biosynthesis, GTP => molybdenum cofactor (module M00880, complete in this genome)
1) GTP => (8S)-3',8-Cyclo-7,8-dihydroguanosine 5'-triphosphate. GTP + S-Adenosyl-L-methionine + Reduced acceptor <=> (8S)-3',8-Cyclo-7,8-dihydroguanosine 5'-triphosphate + 5'-Deoxyadenosine + L-Methionine + Acceptor (R09394, EC 4.1.99.22). Catalysed by GTP 3',8-cyclase: moaA (EbC_13450).
2) (8S)-3',8-Cyclo-7,8-dihydroguanosine 5'-triphosphate => Precursor Z. (8S)-3',8-Cyclo-7,8-dihydroguanosine 5'-triphosphate + H2O <=> Precursor Z + Diphosphate (R11372, EC 4.6.1.17). Catalysed by cyclic pyranopterin monophosphate synthase: moaC (EbC_13470).
3) Precursor Z => Molybdopterin. Precursor Z + 2 Thiocarboxy-[sulfur-carrier protein] <=> Molybdopterin + 2 Sulfur-carrier protein (R09395, EC 2.8.1.12). Catalysed by molybdopterin synthase catalytic subunit: moaE (EbC_13490).
4) Molybdopterin => Adenylated molybdopterin. ATP + Molybdopterin <=> Diphosphate + Adenylated molybdopterin (R09726, EC 2.7.7.75). Catalysed by molybdopterin adenylyltransferase: moaB (EbC_13460); molybdopterin adenylyltransferase: mog (EbC_06650).
5) Adenylated molybdopterin => Molybdoenzyme molybdenum cofactor. Adenylated molybdopterin + Molybdate <=> Molybdoenzyme molybdenum cofactor + AMP + H2O (R09735, EC 2.10.1.1). Catalysed by molybdopterin molybdotransferase: moeA (EbC_14440).

Further reactions
- GTP => 2,5-Diamino-6-(5-phospho-D-ribosylamino)pyrimidin-4(3H)-one. GTP + 4 H2O <=> Formate + 2,5-Diamino-6-(5-phospho-D-ribosylamino)pyrimidin-4(3H)-one + 2 Orthophosphate (R00425, EC 3.5.4.25). Catalysed by GTP cyclohydrolase II: ribA (EbC_23620).
- 7,8-Dihydroneopterin 3'-triphosphate => 6-Pyruvoyltetrahydropterin. 7,8-Dihydroneopterin 3'-triphosphate <=> 6-Pyruvoyltetrahydropterin + Triphosphate (R04286, EC 4.2.3.12). Catalysed by 6-pyruvoyltetrahydropterin/6-carboxytetrahydropterin synthase: EbC_35400.
- 7,8-Dihydroneopterin => 7,8-Dihydroxanthopterin. 7,8-Dihydroneopterin + Oxygen <=> 7,8-Dihydroxanthopterin + Formate + Glycolaldehyde (R11037, EC 1.13.11.81). Catalysed by 7,8-dihydroneopterin aldolase/epimerase/oxygenase: EbC_38750.
- 7,8-Dihydroneopterin <=> 7,8-Dihydromonapterin (R11073, EC 5.1.99.8). Catalysed by 7,8-dihydroneopterin aldolase/epimerase/oxygenase: EbC_38750.
- Dihydrofolate <=> Folate. Dihydrofolate + NAD+ <=> Folate + NADH + H+ (R02235, EC 1.5.1.3). Catalysed by dihydrofolate reductase: folA.
- Folate => Tetrahydrofolate. Tetrahydrofolate + 2 NAD+ <=> Folate + 2 NADH + 2 H+ (R00937, EC 1.5.1.3). Catalysed by dihydrofolate reductase: folA.
- Tetrahydrofolate <=> THF-L-glutamate. ATP + Tetrahydrofolate + L-Glutamate <=> ADP + Orthophosphate + THF-L-glutamate (R00942, EC 6.3.2.17). Catalysed by dihydrofolate synthase / folylpolyglutamate synthase: folC.
- Folate => Tetrahydrofolate. Tetrahydrofolate + 2 NADP+ <=> Folate + 2 NADPH + 2 H+ (R00940, EC 1.5.1.3). Catalysed by dihydrofolate reductase: folA.
- Dihydrofolate <=> Folate. Dihydrofolate + NADP+ <=> Folate + NADPH + H+ (R02236, EC 1.5.1.3). Catalysed by dihydrofolate reductase: folA.
- 7,8-Dihydrobiopterin => Tetrahydrobiopterin. Tetrahydrobiopterin + NADP+ <=> 7,8-Dihydrobiopterin + NADPH + H+ (R11765, EC 1.5.1.3). Catalysed by dihydrofolate reductase: folA.
- Molybdoenzyme molybdenum cofactor => Guanylyl molybdenum cofactor. Molybdoenzyme molybdenum cofactor + GTP <=> Guanylyl molybdenum cofactor + Diphosphate (R11581, EC 2.7.7.77). Catalysed by molybdenum cofactor guanylyltransferase: mobA (EbC_00220).
- Molybdoenzyme molybdenum cofactor => Cytidylyl molybdenum cofactor. Molybdoenzyme molybdenum cofactor + CTP <=> Cytidylyl molybdenum cofactor + Diphosphate (R11582, EC 2.7.7.76). Catalysed by molybdenum cofactor cytidylyltransferase: EbC_25620.
- Chorismate => 4-Amino-4-deoxychorismate. Chorismate + L-Glutamine <=> 4-Amino-4-deoxychorismate + L-Glutamate (R01716, EC 2.6.1.85). Catalysed by para-aminobenzoate synthetase component II: pabA (EbC_41740); para-aminobenzoate synthetase component I: pabB (EbC_24530).
- 4-Amino-4-deoxychorismate => 4-Aminobenzoate. 4-Amino-4-deoxychorismate <=> 4-Aminobenzoate + Pyruvate (R05553, EC 4.1.3.38). Catalysed by 4-amino-4-deoxychorismate lyase: pabC (EbC_16580).
- THF-polyglutamate <=> THF-polyglutamate. ATP + THF-polyglutamate(n) + L-Glutamate <=> ADP + Orthophosphate + THF-polyglutamate(n+1) (R04241, EC 6.3.2.17). Catalysed by dihydrofolate synthase / folylpolyglutamate synthase: folC.

Modules complete in this genome
- Tetrahydrofolate biosynthesis, GTP => THF (M00126)
- Molybdenum cofactor biosynthesis, GTP => molybdenum cofactor (M00880)
- PreQ1 biosynthesis, GTP => 7-Aminomethyl-7-deazaguanine (M00988)
